Selenocysteinyl-tRNA(Sec) biosynthesis in Candidatus Enterococcus wittei

Class: Aminoacyl-tRNA biosynthesis. Proteins placed by automatic annotation (unreviewed entries).

Sub-pathway: L-seryl-tRNA(Sec) from L-serine and tRNA(Sec)
Step 1 of 1: serine--tRNA ligase (EC 6.1.1.11). Genes: serS (A5844_000873, A0A242JZA5)
  tRNA(Sec) + L-serine + ATP = L-seryl-tRNA(Sec) + AMP + diphosphate + H(+) [RHEA:42580]
  tRNA(Ser) + L-serine + ATP = L-seryl-tRNA(Ser) + AMP + diphosphate + H(+) [RHEA:12292]
